MapMan bin: External stimuli response > pathogen > defense mechanisms > WRKY33-dependent plant immunity > transcription factor (WRKY33)
Species: Trifolium pratense
Database: MapMan bin assignment (PLAZA 5.0)
Identifier: 26.9.3.3.1
Parent bin: External stimuli response > pathogen > defense mechanisms > WRKY33-dependent plant immunity

Genes assigned to this bin (4):
- TPR.G18662
- TPR.G25716
- TPR.G33711
- TPR.G5269
